Pathway: Biosynthesis of various plant secondary metabolites - Rossellomorea sp. y25
KEGG pathway ross00999
Organism: Rossellomorea sp. y25 (Prokaryotes > Bacteria > Bacilli > Rossellomorea)
Genes are placed on KEGG's reference pathway by orthology. The organism may not use every step.
Class: Metabolism > Biosynthesis of other secondary metabolites

[Reactions]
- L-Methionine => S-Adenosyl-L-methionine. Orthophosphate + Diphosphate + S-Adenosyl-L-methionine <=> ATP + L-Methionine + H2O (R00177, EC 2.5.1.6). Catalysed by S-adenosylmethionine synthetase: metK (V2W31_18385).
- cis-beta-D-Glucosyl-2-hydroxycinnamate => cis-2-Hydroxycinnamate. cis-beta-D-Glucosyl-2-hydroxycinnamate + H2O <=> cis-2-Hydroxycinnamate + D-Glucose (R04998, EC 3.2.1.21). Catalysed by beta-glucosidase: bglX (V2W31_05840); beta-glucosidase: V2W31_02640.
- 3-Dehydroshikimate => 3,5-Dehydroshikimate. 3-Dehydroshikimate + NADP+ <=> 3,5-Dehydroshikimate + NADPH + H+ (R12885, EC 1.1.1.25). Catalysed by shikimate dehydrogenase: aroE (V2W31_15680).
